Organism: Chara braunii. Proteins placed by automatic annotation (unreviewed entries).

Sub-pathway: UDP-alpha-D-glucuronate from UDP-alpha-D-glucose
Step 1 of 1: UDP-glucose 6-dehydrogenase (EC 1.1.1.22). Genes: CBR_g46643 (A0A388M0Q4)
  UDP-alpha-D-glucose + 2 NAD(+) + H2O = UDP-alpha-D-glucuronate + 2 NADH + 3 H(+) [RHEA:23596]

Pathway: UDP-alpha-D-glucuronate biosynthesis (nucleotide-sugar biosynthesis) in Chara braunii.
